Organism: Candidatus Diapherotrites archaeon, genome GCA_016699555.1 (Other_Archaea); 1 of 8 orthologous groups of one pathway present.

- dxs, Deoxyxylulose-5-phosphate synthase (COG1154; EC 2.2.1.7): IPJ89_03355 (QQR93179.1, 614 aa)
  D-glyceraldehyde 3-phosphate + pyruvate + H(+) = 1-deoxy-D-xylulose 5-phosphate + CO2
Not found in this genome: PdxB (COG1052), pdxA (COG1995), pdxJ (COG0854), pdxK (COG2240), pdxH (COG0259), SNZ1 (COG0214), SNZ2 (COG0311)

Pathway or system: Pyridoxal phosphate biosynthesis.
